Pentose and glucuronate interconversions - Xanthomonas medicagonis
KEGG pathway xmd00040
Organism: Xanthomonas medicagonis (Prokaryotes > Bacteria > other Gammaproteobacteria > Xanthomonas)
Derived from the reference map by orthology, which does not show that the pathway is active here.
Only part of this genome's gene assignments is listed here.
Class: Metabolism > Carbohydrate metabolism

Glucuronate degradation, glucuronate => pyruvate + glyceraldehyde-3P (module M00061, complete in this genome)
1) D-Glucuronate <=> D-Fructuronate (R01482, EC 5.3.1.12). Catalysed by glucuronate isomerase: uxaC (AB3X07_22600).
2) D-Fructuronate <=> D-Mannonate. D-Mannonate + NAD+ <=> D-Fructuronate + NADH + H+ (R02454, EC 1.1.1.57). Catalysed by fructuronate reductase: AB3X07_22695.
3) D-Mannonate <=> 2-Dehydro-3-deoxy-D-gluconate. D-Mannonate <=> 2-Dehydro-3-deoxy-D-gluconate + H2O (R05606, EC 4.2.1.8). Catalysed by mannonate dehydratase: manD (AB3X07_22710).
4) 2-Dehydro-3-deoxy-D-gluconate <=> 2-Dehydro-3-deoxy-6-phospho-D-gluconate. ATP + 2-Dehydro-3-deoxy-D-gluconate <=> ADP + 2-Dehydro-3-deoxy-6-phospho-D-gluconate (R01541, EC 2.7.1.45). Catalysed by 2-dehydro-3-deoxygluconokinase: AB3X07_00295.
5) 2-Dehydro-3-deoxy-6-phospho-D-gluconate <=> Pyruvate + D-Glyceraldehyde 3-phosphate. 2-Dehydro-3-deoxy-6-phospho-D-gluconate <=> D-Glyceraldehyde 3-phosphate + Pyruvate (R05605, EC 4.1.2.14). Catalysed by 2-dehydro-3-deoxyphosphogluconate aldolase / (4S)-4-hydroxy-2-oxoglutarate aldolase: AB3X07_13240.

Further reactions
- UDP-glucose <=> UDP-glucuronate. UDP-glucose + H2O + 2 NAD+ <=> UDP-glucuronate + 2 NADH + 2 H+ (R00286, EC 1.1.1.22). Catalysed by UDPglucose 6-dehydrogenase: AB3X07_09505.
- D-Xylulose <=> D-Xylulose 5-phosphate. ATP + D-Xylulose <=> ADP + D-Xylulose 5-phosphate (R01639, EC 2.7.1.17). Catalysed by xylulokinase: AB3X07_08680, xylB (AB3X07_12405).
- Pectin => Pectate. Pectin + n H2O <=> n Methanol + Pectate (R02362, EC 3.1.1.11). Catalysed by pectinesterase: AB3X07_13580.
- D-Glucose 1-phosphate => UDP-glucose. UTP + D-Glucose 1-phosphate <=> Diphosphate + UDP-glucose (R00289, EC 2.7.7.9). Catalysed by UTP--glucose-1-phosphate uridylyltransferase: galU (AB3X07_10065).
- D-Galacturonate <=> D-Tagaturonate (R01983, EC 5.3.1.12). Catalysed by glucuronate isomerase: uxaC.
- D-Xylose => D-Xylonolactone. D-Xylose + NAD+ <=> D-Xylonolactone + NADH + H+ (R01429, EC 1.1.1.175). Catalysed by D-xylose 1-dehydrogenase: AB3X07_16150.
- 2,5-Dioxopentanoate => 2-Oxoglutarate. 2,5-Dioxopentanoate + NADP+ + H2O <=> 2-Oxoglutarate + NADPH + H+ (R00264, EC 1.2.1.26). Catalysed by 2,5-dioxopentanoate dehydrogenase: AB3X07_13850.
- D-Xylose <=> D-Xylulose (R01432, EC 5.3.1.5). Catalysed by xylose isomerase: xylA (AB3X07_12400), xylA (AB3X07_22730).
- Pectate => 4-(4-Deoxy-alpha-D-gluc-4-enuronosyl)-D-galacturonate. Pectate <=> 4-(4-Deoxy-alpha-D-gluc-4-enuronosyl)-D-galacturonate + Pectate (R02361, EC 4.2.2.2). Catalysed by pectate lyase: AB3X07_07415, AB3X07_19185.
- 5-Dehydro-4-deoxy-D-glucuronate <=> (4S)-4,6-Dihydroxy-2,5-dioxohexanoate (R04383, EC 5.3.1.17). Catalysed by 4-deoxy-L-threo-5-hexosulose-uronate ketol-isomerase: kduI (AB3X07_00560).
- 2-Dehydro-3-deoxy-D-gluconate <=> (4S)-4,6-Dihydroxy-2,5-dioxohexanoate. 2-Dehydro-3-deoxy-D-gluconate + NAD+ <=> (4S)-4,6-Dihydroxy-2,5-dioxohexanoate + NADH + H+ (R01542, EC 1.1.1.127). Catalysed by 2-dehydro-3-deoxy-D-gluconate 5-dehydrogenase: kduD (AB3X07_00565).
- D-Ribulose 5-phosphate <=> D-Xylulose 5-phosphate (R01529, EC 5.1.3.1). Catalysed by ribulose-phosphate 3-epimerase: rpe (AB3X07_20860).
- D-Ribulose 1-phosphate <=> Glycerone phosphate + Glycolaldehyde (R12696, EC 4.1.2.17). Catalysed by L-fuculose-phosphate aldolase: AB3X07_08685.

Modules complete in this genome
- Glucuronate degradation, glucuronate => pyruvate + glyceraldehyde-3P (M00061)
